Organism: Pontibacter chinhatensis. Proteins placed by automatic annotation (unreviewed entries).

Member: thymidylate synthase (EC 2.1.1.45). Genes: thyA (SAMN05421739_101110, A0A1I2M2H0)
  dUMP + (6R)-5,10-methylene-5,6,7,8-tetrahydrofolate = 7,8-dihydrofolate + dTMP [RHEA:12104]

Pathway: dTTP biosynthesis (pyrimidine metabolism) in Pontibacter chinhatensis.
